D-gluconate degradation in Vanilla planifolia

Class: Carbohydrate acid metabolism. Proteins placed by automatic annotation (unreviewed entries).

Member: gluconokinase (EC 2.7.1.12). Genes: HPP92_002455 (A0A835RTF9)
  D-gluconate + ATP = 6-phospho-D-gluconate + ADP + H(+) [RHEA:19433]
